A KEGG organism pathway
Organism: Galeopterus variegatus (Sunda flying lemur) (Eukaryotes > Animals > Mammals > Dermoptera)
Genes are placed on KEGG's reference pathway by orthology. The organism may not use every step.

Genes
  DDX46 (103591159): probable ATP-dependent RNA helicase DDX46 isoform X1 [K12811; EC 5.6.2.7]
  DDX39B (103606062): spliceosome RNA helicase DDX39B [K12812; EC 5.6.2.7]
  DHX16 (103592546): putative pre-mRNA-splicing factor ATP-dependent RNA helicase DHX16 [K12813; EC 5.6.2.6]
  DHX38 (103603462): pre-mRNA-splicing factor ATP-dependent RNA helicase PRP16 isoform X1 [K12815; EC 5.6.2.6]
  CDC40 (103589522): pre-mRNA-processing factor 17 [K12816]
  PRPF18 (103582437): LOW QUALITY PROTEIN: pre-mRNA-splicing factor 18 [K12817]
  DHX8 (103604404): ATP-dependent RNA helicase DHX8 [K12818; EC 5.6.2.6]
  SLU7 (103602649): pre-mRNA-splicing factor SLU7 isoform X1 [K12819]
  DHX15 (103598229): putative pre-mRNA-splicing factor ATP-dependent RNA helicase DHX15 [K12820; EC 5.6.2.6]
  SNRPB (103610529): small nuclear ribonucleoprotein-associated proteins B and B' isoform X1 [K11086]
  103595028: LOW QUALITY PROTEIN: small nuclear ribonucleoprotein Sm D1-like [K11087]
  SNRPD1 (103603927): small nuclear ribonucleoprotein Sm D1 [K11087]
  SNRPD2 (103595246): small nuclear ribonucleoprotein Sm D2 [K11096]
  SNRPD3 (103609772): small nuclear ribonucleoprotein Sm D3 [K11088]
  SNRPE (103607790): small nuclear ribonucleoprotein E [K11097]
  103593289: small nuclear ribonucleoprotein F-like [K11098]
  SNRPF (103593751): small nuclear ribonucleoprotein F [K11098]
  SNRPG (103593229): small nuclear ribonucleoprotein G [K11099]
  SNRNP70 (103587767): U1 small nuclear ribonucleoprotein 70 kDa isoform X1 [K11093]
  SNRPA (103603549): U1 small nuclear ribonucleoprotein A [K11091]
  103610479: LOW QUALITY PROTEIN: U1 small nuclear ribonucleoprotein C-like [K11095]
  PRPF40B (103598713): pre-mRNA-processing factor 40 homolog B isoform X1 [K12821]
  PRPF40A (103593263): pre-mRNA-processing factor 40 homolog A isoform X1 [K12821]
  RBM25 (103599713): RNA-binding protein 25 [K12822]
  DDX5 (103593819): probable ATP-dependent RNA helicase DDX5 [K12823; EC 5.6.2.7]
  TCERG1 (103587572): transcription elongation regulator 1 isoform X1 [K12824]
  FUS (103610076): RNA-binding protein FUS isoform X1 [K13098]
  SNRPA1 (103589157): U2 small nuclear ribonucleoprotein A' [K11092]
  SNRPB2 (103591996): U2 small nuclear ribonucleoprotein B'' [K11094]
  SF3A1 (103589400): splicing factor 3A subunit 1 [K12825]
  SF3A2 (103601163): splicing factor 3A subunit 2 [K12826]
  SF3A3 (103587874): splicing factor 3A subunit 3 [K12827]
  SF3B1 (103587113): splicing factor 3B subunit 1 isoform X1 [K12828]
  SF3B2 (103608191): splicing factor 3B subunit 2 [K12829]
  SF3B3 (103598315): splicing factor 3B subunit 3 [K12830]
  SF3B4 (103601195): splicing factor 3B subunit 4 [K12831]
  SF3B5 (103600556): splicing factor 3B subunit 5 [K12832]
  SF3B6 (103604536): splicing factor 3B subunit 6 [K12833]
  PHF5A (103591644): PHD finger-like domain-containing protein 5A [K12834]
  DDX42 (103595640): ATP-dependent RNA helicase DDX42 isoform X1 [K12835; EC 5.6.2.7]
  103581265: splicing factor U2AF 35 kDa subunit [K12836]
  U2AF1L4 (103592825): splicing factor U2AF 26 kDa subunit isoform X1 [K12836]
  U2AF2 (103598233): splicing factor U2AF 65 kDa subunit isoform X1 [K12837]
  PUF60 (103589640): poly(U)-binding-splicing factor PUF60 isoform X1 [K12838]
  SMNDC1 (103588289): survival of motor neuron-related-splicing factor 30 isoform X1 [K12839]
  RBM17 (103606506): splicing factor 45 [K12840]
  CHERP (103598938): calcium homeostasis endoplasmic reticulum protein isoform X1 [K12841]
  U2SURP (103602528): U2 snRNP-associated SURP motif-containing protein isoform X1 [K12842]
  103582555: LOW QUALITY PROTEIN: retinitis pigmentosa 9 protein-like [K19604]
  LSM2 (103592386): U6 snRNA-associated Sm-like protein LSm2 [K12621]
  LSM3 (103604629): U6 snRNA-associated Sm-like protein LSm3 [K12622]
  LSM4 (103608690): U6 snRNA-associated Sm-like protein LSm4 isoform X1 [K12623]
  LSM5 (103590244): U6 snRNA-associated Sm-like protein LSm5 isoform X1 [K12624]
  LSM6 (103604676): U6 snRNA-associated Sm-like protein LSm6 isoform X1 [K12625]
  LSM8 (103586886): LSM8 homolog, U6 small nuclear RNA associated [K12627]
  PRPF3 (103600430): U4/U6 small nuclear ribonucleoprotein Prp3 [K12843]
  PRPF4 (103587276): U4/U6 small nuclear ribonucleoprotein Prp4 [K12662]
  PPIH (103590830): peptidyl-prolyl cis-trans isomerase H [K09567; EC 5.2.1.8]
  PRPF31 (103606872): U4/U6 small nuclear ribonucleoprotein Prp31 [K12844]
  SNU13 (103584091): NHP2-like protein 1 [K12845]
  SNRNP27 (103593221): U4/U6.U5 small nuclear ribonucleoprotein 27 kDa protein [K12846]
  USP39 (103594520): U4/U6.U5 tri-snRNP-associated protein 2 [K12847]
  SART1 (103605624): U4/U6.U5 tri-snRNP-associated protein 1 [K11984]
  ZMAT2 (103601360): zinc finger matrin-type protein 2 [K12848]
  PRPF38A (103594887): pre-mRNA-splicing factor 38A [K12849]
  PRPF38B (103585330): pre-mRNA-splicing factor 38B [K12850]
  EFTUD2 (103595006): 116 kDa U5 small nuclear ribonucleoprotein component [K12852]
  SNRNP200 (103586607): U5 small nuclear ribonucleoprotein 200 kDa helicase [K12854; EC 5.6.2.6]
  PRPF6 (103593792): pre-mRNA-processing factor 6 isoform X1 [K12855]
  PRPF8 (103584891): pre-mRNA-processing-splicing factor 8 [K12856]
  SNRNP40 (103597089): U5 small nuclear ribonucleoprotein 40 kDa protein [K12857]
  DDX23 (103588861): probable ATP-dependent RNA helicase DDX23 [K12858; EC 5.6.2.7]
  TXNL4A (103599486): thioredoxin-like protein 4A [K12859]
  PRPF19 (103601223): pre-mRNA-processing factor 19 [K10599; EC 2.3.2.27]
  CDC5L (103590421): cell division cycle 5-like protein [K12860]
  BCAS2 (103589333): pre-mRNA-splicing factor SPF27 [K12861]
  PLRG1 (103592059): pleiotropic regulator 1 isoform X1 [K12862]
  CWC15 (103592757): spliceosome-associated protein CWC15 homolog [K12863]
  CTNNBL1 (103592710): beta-catenin-like protein 1 [K12864]
  103582623: LOW QUALITY PROTEIN: heat shock 70 kDa protein 6-like [K03283]
  HSPA1A (103592355): heat shock 70 kDa protein 1A/1B isoform X1 [K03283]
  HSPA1L (103592356): heat shock 70 kDa protein 1-like [K03283]
  HSPA8 (103587696): heat shock cognate 71 kDa protein [K03283]
  PQBP1 (103589444): polyglutamine-binding protein 1 isoform X1 [K12865]
  WBP11 (103598379): WW domain-binding protein 11 isoform X1 [K12866]
  103589475: SNW domain-containing protein 1-like [K06063]
  103589478: LOW QUALITY PROTEIN: SNW domain-containing protein 1-like [K06063]
  SNW1 (103605611): SNW domain-containing protein 1 [K06063]
  XAB2 (103596857): pre-mRNA-splicing factor SYF1 isoform X1 [K12867]
  SYF2 (103608482): pre-mRNA-splicing factor SYF2 [K12868]
  CRNKL1 (103603684): LOW QUALITY PROTEIN: crooked neck-like protein 1 [K12869]
  103599464: crooked neck-like protein 1 [K12869]
  103584093: pre-mRNA-splicing factor ISY1 homolog [K12870]
  103604585: peptidyl-prolyl cis-trans isomerase-like 1 [K12733; EC 5.2.1.8]
  PPIE (103610017): peptidyl-prolyl cis-trans isomerase E isoform X1 [K09564; EC 5.2.1.8]
  CCDC12 (103591232): coiled-coil domain-containing protein 12 isoform X1 [K12871]
  RBM22 (103602777): pre-mRNA-splicing factor RBM22 [K12872]
  BUD31 (103602066): protein BUD31 homolog [K12873]
  AQR (103589393): intron-binding protein aquarius [K12874]
  ACIN1 (103585567): LOW QUALITY PROTEIN: apoptotic chromatin condensation inducer in the nucleus [K12875]
  EIF4A3 (103595228): eukaryotic initiation factor 4A-III isoform X1 [K13025; EC 5.6.2.7]
  RBM8A (103595865): RNA-binding protein 8A isoform X1 [K12876]
  MAGOH (103602732): protein mago nashi homolog [K12877]
  103603396: protein mago nashi homolog 2 isoform X1 [K12877]
  THOC1 (103592849): THO complex subunit 1 [K12878]
  THOC2 (103602048): THO complex subunit 2 isoform X1 [K12879]
  THOC3 (103593473): THO complex subunit 3 [K12880]
  ALYREF (103593346): THO complex subunit 4 [K12881]
  NCBP2 (103608446): nuclear cap-binding protein subunit 2 [K12883]
  103604000: heterogeneous nuclear ribonucleoprotein A1-like [K12741]
  103583940: LOW QUALITY PROTEIN: heterogeneous nuclear ribonucleoprotein A1-like [K12741]
  103584695: LOW QUALITY PROTEIN: heterogeneous nuclear ribonucleoprotein A3-like [K12741]
  103604411: LOW QUALITY PROTEIN: heterogeneous nuclear ribonucleoprotein A1-like [K12741]
  HNRNPA3 (103591062): heterogeneous nuclear ribonucleoprotein A3 isoform X1 [K12741]
  103606742: heterogeneous nuclear ribonucleoprotein A1-like [K12741]
  HNRNPA1 (103593247): heterogeneous nuclear ribonucleoprotein A1 isoform X1 [K12741]
  103599759: heterogeneous nuclear ribonucleoprotein A1-like [K12741]
  103603442: heterogeneous nuclear ribonucleoprotein C [K12884]
  HNRNPC (103591594): heterogeneous nuclear ribonucleoproteins C1/C2 [K12884]
  RBMX (103601066): RNA-binding motif protein, X chromosome [K12885]
  HNRNPK (103587550): heterogeneous nuclear ribonucleoprotein K [K12886]
  HNRNPM (103599765): heterogeneous nuclear ribonucleoprotein M isoform X1 [K12887]
  HNRNPU (103605516): heterogeneous nuclear ribonucleoprotein U isoform X1 [K12888]
  103583217: poly(rC)-binding protein 1-like isoform X1 [K12889]
  103606271: poly(rC)-binding protein 1-like [K12889]
  PCBP1 (103593226): poly(rC)-binding protein 1 [K12889]
  103600889: LOW QUALITY PROTEIN: poly(rC)-binding protein 1-like [K12889]
  SRSF1 (103604343): serine/arginine-rich splicing factor 1 [K12890]
  103584271: serine/arginine-rich splicing factor 2-like [K12891]
  SRSF2 (103605220): serine/arginine-rich splicing factor 2 [K12891]
  SRSF3 (103607324): serine/arginine-rich splicing factor 3 [K12892]
  SRSF5 (103601016): serine/arginine-rich splicing factor 5 isoform X1 [K12893]
  SRSF6 (103607382): serine/arginine-rich splicing factor 6 [K12893]
  SRSF4 (103587223): serine/arginine-rich splicing factor 4 [K12893]
  SRSF7 (103592531): serine/arginine-rich splicing factor 7 isoform X1 [K12896]
  SRSF9 (103587797): serine/arginine-rich splicing factor 9 [K21123]
  TRA2B (103594637): transformer-2 protein homolog beta isoform X1 [K12897]
  103585538: transformer-2 protein homolog alpha isoform X1 [K12897]
  SRSF10 (103590796): serine/arginine-rich splicing factor 10 isoform X1 [K12900]

This pathway is Spliceosome - Galeopterus variegatus (Sunda flying lemur).
KEGG pathway gvr03040
Class: Genetic Information Processing > Transcription

After transcription, eukaryotic mRNA precursors contain protein-coding exons and noncoding introns. In the following splicing, introns are excised and exons are joined by a macromolecular complex, the spliceosome. The standard spliceosome is made up of five small nuclear ribonucleoproteins (snRNPs), U1, U2, U4, U5, and U6 snRNPs, and several spliceosome-associated proteins (SAPs). Spliceosomes are not a simple stable complex, but a dynamic family of particles that assemble on the mRNA precursor and help fold it into a conformation that allows transesterification to proceed. Various spliceosome forms (e.g. A-, B- and C-complexes) have been identified.
